A KEGG organism pathway
Organism: Paraburkholderia largidicola (Prokaryotes > Bacteria > Betaproteobacteria > Paraburkholderia)
Genes are placed on KEGG's reference pathway by orthology. The organism may not use every step.
Only part of this genome's gene assignments is listed here.

Reaction sequence 1
Step 1: Pyruvate => (S)-2-Acetolactate. (S)-2-Acetolactate + CO2 <=> 2 Pyruvate (R00226, EC 2.2.1.6). Catalysed by acetolactate synthase I/III small subunit: ilvH (PPGU16_22250).
Step 2: (S)-2-Acetolactate <=> 3-Hydroxy-3-methyl-2-oxobutanoic acid (R05071, EC 1.1.1.86). Catalysed by ketol-acid reductoisomerase: ilvC (PPGU16_22240).
Step 3: 3-Hydroxy-3-methyl-2-oxobutanoic acid <=> (R)-2,3-Dihydroxy-3-methylbutanoate. (R)-2,3-Dihydroxy-3-methylbutanoate + NADP+ <=> 3-Hydroxy-3-methyl-2-oxobutanoic acid + NADPH + H+ (R04440, EC 1.1.1.86). Catalysed by ketol-acid reductoisomerase: ilvC.
  Alternative to steps 2-3: (S)-2-Acetolactate => (R)-2,3-Dihydroxy-3-methylbutanoate. (R)-2,3-Dihydroxy-3-methylbutanoate + NADP+ <=> (S)-2-Acetolactate + NADPH + H+ (R04439, EC 1.1.1.86). Catalysed by ketol-acid reductoisomerase: ilvC.
Step 4: (R)-2,3-Dihydroxy-3-methylbutanoate => 3-Methyl-2-oxobutanoic acid. (R)-2,3-Dihydroxy-3-methylbutanoate <=> 3-Methyl-2-oxobutanoic acid + H2O (R04441, EC 4.2.1.9). Catalysed by dihydroxy-acid dehydratase: ilvD_1 (PPGU16_24170), ilvD_2 (PPGU16_56700).
Step 5: 3-Methyl-2-oxobutanoic acid => L-Valine. L-Valine + 2-Oxoglutarate <=> 3-Methyl-2-oxobutanoic acid + L-Glutamate (R01214, EC 2.6.1.42). Catalysed by branched-chain amino acid aminotransferase: ilvE (PPGU16_04910).
Step 6: New starting compound: 2-Oxobutanoate => (S)-2-Aceto-2-hydroxybutanoate. Pyruvate + 2-Oxobutanoate <=> (S)-2-Aceto-2-hydroxybutanoate + CO2 (R08648, EC 2.2.1.6). Catalysed by acetolactate synthase I/III small subunit: ilvH.
Step 7: (S)-2-Aceto-2-hydroxybutanoate <=> (R)-3-Hydroxy-3-methyl-2-oxopentanoate (R05069, EC 1.1.1.86). Catalysed by ketol-acid reductoisomerase: ilvC.
Step 8: (R)-3-Hydroxy-3-methyl-2-oxopentanoate <=> (R)-2,3-Dihydroxy-3-methylpentanoate. (R)-2,3-Dihydroxy-3-methylpentanoate + NADP+ <=> (R)-3-Hydroxy-3-methyl-2-oxopentanoate + NADPH + H+ (R05068, EC 1.1.1.86). Catalysed by ketol-acid reductoisomerase: ilvC.
Step 9: (R)-2,3-Dihydroxy-3-methylpentanoate => (S)-3-Methyl-2-oxopentanoic acid. (R)-2,3-Dihydroxy-3-methylpentanoate <=> (S)-3-Methyl-2-oxopentanoic acid + H2O (R05070, EC 4.2.1.9). Catalysed by dihydroxy-acid dehydratase: ilvD_1, ilvD_2.
Step 10: (S)-3-Methyl-2-oxopentanoic acid => L-Isoleucine. L-Isoleucine + 2-Oxoglutarate <=> (S)-3-Methyl-2-oxopentanoic acid + L-Glutamate (R02199, EC 2.6.1.42). Catalysed by branched-chain amino acid aminotransferase: ilvE.

Reaction sequence 2
Step 1: 3-Methyl-2-oxobutanoic acid + Acetyl-CoA => alpha-Isopropylmalate. alpha-Isopropylmalate + CoA <=> Acetyl-CoA + 3-Methyl-2-oxobutanoic acid + H2O (R01213, EC 2.3.3.13). Catalysed by 2-isopropylmalate synthase: leuA_1 (PPGU16_03370), leuA_2 (PPGU16_22200).
Step 2: alpha-Isopropylmalate <=> (2R,3S)-3-Isopropylmalate. alpha-Isopropylmalate <=> 2-Isopropylmaleate + H2O (R03968, EC 4.2.1.33). Catalysed by 3-isopropylmalate/(R)-2-methylmalate dehydratase large subunit: leuC_2 (PPGU16_64070), leuC_3 (PPGU16_65750); 3-isopropylmalate/(R)-2-methylmalate dehydratase small subunit: leuD_1 (PPGU16_51060), leuD_2 (PPGU16_64080), leuD_3 (PPGU16_65740), PPGU16_67970. Then: (2R,3S)-3-Isopropylmalate <=> 2-Isopropylmaleate + H2O (R04001, EC 4.2.1.33). Catalysed by 3-isopropylmalate/(R)-2-methylmalate dehydratase large subunit: leuC_2, leuC_3; 3-isopropylmalate/(R)-2-methylmalate dehydratase small subunit: leuD_1, leuD_2, leuD_3, PPGU16_67970.
Step 3: (2R,3S)-3-Isopropylmalate => 4-Methyl-2-oxopentanoate. (2R,3S)-3-Isopropylmalate + NAD+ <=> (2S)-2-Isopropyl-3-oxosuccinate + NADH + H+ (R04426, EC 1.1.1.85). Catalysed by 3-isopropylmalate dehydrogenase: leuB_1 (PPGU16_51070), leuB_2 (PPGU16_64090). Then: 4-Methyl-2-oxopentanoate + CO2 <=> (2S)-2-Isopropyl-3-oxosuccinate (R01652). Non-enzymatic.

Reaction sequence 3 (genes listed for only part of it)
Step 1: Pyruvate => (R)-2-Methylmalate. Reaction R07399.
Step 2: (R)-2-Methylmalate => 2-Methylmaleate. (R)-2-Methylmalate <=> 2-Methylmaleate + H2O (R03896, EC 4.2.1.35). Catalysed by 3-isopropylmalate/(R)-2-methylmalate dehydratase large subunit: leuC_2, leuC_3; 3-isopropylmalate/(R)-2-methylmalate dehydratase small subunit: leuD_1, leuD_2, leuD_3, PPGU16_67970.
Step 3: 2-Methylmaleate => D-erythro-3-Methylmalate. 2-Methylmaleate + H2O <=> D-erythro-3-Methylmalate (R03898, EC 4.2.1.35). Catalysed by 3-isopropylmalate/(R)-2-methylmalate dehydratase large subunit: leuC_2, leuC_3; 3-isopropylmalate/(R)-2-methylmalate dehydratase small subunit: leuD_1, leuD_2, leuD_3, PPGU16_67970.
Step 4: D-erythro-3-Methylmalate => 2-Oxobutanoate. 2-Oxobutanoate + CO2 + NADH + H+ <=> D-erythro-3-Methylmalate + NAD+ (R00994, EC 1.1.1.85). Catalysed by 3-isopropylmalate dehydrogenase: leuB_1, leuB_2.

Further reactions
  L-Leucine <=> 4-Methyl-2-oxopentanoate. L-Leucine + 2-Oxoglutarate <=> 4-Methyl-2-oxopentanoate + L-Glutamate (R01090, EC 2.6.1.42). Catalysed by branched-chain amino acid aminotransferase: ilvE.

This pathway is Valine, leucine and isoleucine biosynthesis - Paraburkholderia largidicola.
KEGG pathway plad00290
Class: Metabolism > Amino acid metabolism

Modules complete in this genome
  Valine/isoleucine biosynthesis, pyruvate => valine / 2-oxobutanoate => isoleucine (M00019)
  Isoleucine biosynthesis, threonine => 2-oxobutanoate => isoleucine (M00570)
  Leucine biosynthesis, 2-oxoisovalerate => 2-oxoisocaproate (M00432)
